Carbon fixation pathways in prokaryotes - Bartonella bacilliformis
KEGG pathway bbk00720
Organism: Bartonella bacilliformis (Prokaryotes > Bacteria > Alphaproteobacteria > Bartonella)
Derived from the reference map by orthology, which does not show that the pathway is active here.
Class: Metabolism > Energy metabolism

[Reductive citrate cycle (Arnon-Buchanan cycle) (module M00173, partly present)]
Step 1: Acetyl-CoA => Pyruvate. Reaction R01196 or R10866. No gene is listed for this step.
Step 2: Pyruvate => Phosphoenolpyruvate. ATP + Pyruvate + Orthophosphate <=> AMP + Phosphoenolpyruvate + Diphosphate (R00206, EC 2.7.9.1). Catalysed by pyruvate, orthophosphate dikinase: ppdK (BARBAKC583_0418).
Step 3: Phosphoenolpyruvate => Oxaloacetate. Reaction R00345. No gene is listed for this step.
Step 4: Oxaloacetate => (S)-Malate. (S)-Malate + NAD+ <=> Oxaloacetate + NADH + H+ (R00342, EC 1.1.1.37). Catalysed by malate dehydrogenase: mdh (BARBAKC583_0022).
Step 5: (S)-Malate <=> Fumarate. (S)-Malate <=> Fumarate + H2O (R01082, EC 4.2.1.2). Catalysed by fumarate hydratase, class II: fumC (BARBAKC583_1174).
Step 6: Fumarate <=> Succinate. Quinone + Succinate <=> Hydroquinone + Fumarate (R02164, EC 1.3.5.1). Catalysed by succinate dehydrogenase flavoprotein subunit: sdhA (BARBAKC583_0090); succinate dehydrogenase iron-sulfur subunit: sdhB (BARBAKC583_0091); succinate dehydrogenase cytochrome b subunit: sdhC (BARBAKC583_0088); succinate dehydrogenase membrane anchor subunit: sdhD (BARBAKC583_0089).
Step 7: Succinate => Succinyl-CoA. ATP + Succinate + CoA <=> ADP + Orthophosphate + Succinyl-CoA (R00405, EC 6.2.1.5). Catalysed by succinyl-CoA synthetase alpha subunit: sucD (BARBAKC583_0024); succinyl-CoA synthetase beta subunit: sucC (BARBAKC583_0023).
Step 8: Succinyl-CoA => 2-Oxoglutarate. Reaction R01197. No gene is listed for this step.
Step 9: 2-Oxoglutarate => Isocitrate. Isocitrate + NADP+ <=> 2-Oxoglutarate + CO2 + NADPH + H+ (R00267, EC 1.1.1.42). Catalysed by isocitrate dehydrogenase: BARBAKC583_0743.
Step 10: Isocitrate => cis-Aconitate. Isocitrate <=> cis-Aconitate + H2O (R01900, EC 4.2.1.3). Catalysed by aconitate hydratase: acnA (BARBAKC583_1282).
Step 11: cis-Aconitate => Citrate. Citrate <=> cis-Aconitate + H2O (R01325, EC 4.2.1.3). Catalysed by aconitate hydratase: acnA.
Step 12: Citrate => (3S)-Citryl-CoA. Reaction R01322. No gene is listed for this step.
Step 13: (3S)-Citryl-CoA => Oxaloacetate + Acetyl-CoA. Reaction R00354. No gene is listed for this step.

[Further reactions]
  Acetyl-CoA => Malonyl-CoA. ATP + Acetyl-CoA + HCO3- <=> ADP + Orthophosphate + Malonyl-CoA (R00742, EC 6.4.1.2). Catalysed by acetyl-CoA carboxylase, biotin carboxylase subunit: accC (BARBAKC583_0761); acetyl-CoA carboxylase carboxyl transferase subunit alpha: accA (BARBAKC583_0040); acetyl-CoA carboxylase carboxyl transferase subunit beta: accD (BARBAKC583_1351); acetyl-CoA carboxylase biotin carboxyl carrier protein: accB (BARBAKC583_0762).
  10-Formyltetrahydrofolate => 5,10-Methenyltetrahydrofolate. 5,10-Methenyltetrahydrofolate + H2O <=> 10-Formyltetrahydrofolate + H+ (R01655, EC 3.5.4.9). Catalysed by methylenetetrahydrofolate dehydrogenase (NADP+) / methenyltetrahydrofolate cyclohydrolase: folD (BARBAKC583_0297).
  5,10-Methenyltetrahydrofolate => 5,10-Methylenetetrahydrofolate. 5,10-Methylenetetrahydrofolate + NADP+ <=> 5,10-Methenyltetrahydrofolate + NADPH (R01220, EC 1.5.1.5). Catalysed by methylenetetrahydrofolate dehydrogenase (NADP+) / methenyltetrahydrofolate cyclohydrolase: folD.
  Acetate => Acetyl-CoA. ATP + Acetate + CoA <=> AMP + Diphosphate + Acetyl-CoA (R00235, EC 6.2.1.1). Catalysed by acetyl-CoA synthetase: acsA (BARBAKC583_0101).
